# Multi-process regulation > UPR (Unfolded Protein Response) signalling > S1P/S2P-bZIP17/28 pathway > transcription factor protease (S2P)

Organism: Davidia involucrata
Source: MapMan bin assignment (PLAZA 5.0)

Genes assigned to this bin (1):
- Dinv05283

Identifier: 27.11.2.2
Parent bin: Multi-process regulation > UPR (Unfolded Protein Response) signalling > S1P/S2P-bZIP17/28 pathway
